Organism: Zea mays CML277
Source: MaizeGDB_E2P2_CML277 E2P2 pathway table (computationally predicted pathway/genome database)

Reactions in order:
1. ammonium + L-glutamate + ATP => H+ + L-glutamine + ADP + phosphate (EC 6.3.1.2)
   enzyme: glutamine synthetase, encoded by Zm00024ab009670, Zm00024ab047590, Zm00024ab055970, Zm00024ab060670, Zm00024ab100280, Zm00024ab193630, Zm00024ab257950, Zm00024ab408380, Zm00024ab443170

Genes (9): Zm00024ab009670, Zm00024ab047590, Zm00024ab055970, Zm00024ab060670, Zm00024ab100280, Zm00024ab193630, Zm00024ab257950, Zm00024ab408380, Zm00024ab443170

Pathway name: L-glutamine biosynthesis I

Identifier: GLNSYN-PWY
Synonyms: L-glutamine - L-glutamate pathway
Pathway class: Ammonia Assimilation; L-glutamine Biosynthesis
Part of: ammonia assimilation cycle I
Linked pathways: L-glutamate -> L-glutamate Biosynthesis
Evidence in the reference record: experimental

Summary (from the reference record of this pathway):
In addition to be a building block for protein synthesis, glutamine, along with glutamate, asparagine, and aspartate are used to transport nitrogen through out the plant, and they represent 70% total free amino acids in Arabidopsis. Nitrogen is first assimilated from the soil into glutamine and glutamate via glutamine synthetase and glutamate synthase, and later into aspartate and asparagine via aspartate aminotransferase and asparagine synthetase. Plants have two types of glutamine synthetase isoenzymes: one located in the cytosol (GS1) and the other in the chloroplast (GS2). The Arabidopsis GS1 is encoded by a small family of five genes, whereas GS2 is encoded by a single gene. GS1 is the major form of glutamine synthetase detected in the root. In leaves, both GS1 and GS2 are abundant. GS1 is induced by sucrose. GS2 is induced by light (indeed phytochrome) and sucrose. The sucrose-inductions of GS1 and GS2 are at both mRNA and enzyme activity levels. In contrast, amino acids (aspartate, asparagine, glutamate and glutamine) were shown to have an antagonistic effect on the sucrose-induction of GS1 and GS2. Thus, the metabolic regulation of GS1 and GS2 in plant is controlled by the relative ratio of carbon versus nitrogen[PMID 10482686].
